L-threonine biosynthesis in Listeria grandensis FSL F6-0971

Class: Amino-acid biosynthesis. Proteins placed by automatic annotation (unreviewed entries).

Sub-pathway: L-threonine from L-aspartate
Step 1 of 5: aspartate kinase (EC 2.7.2.4). Genes: PGRAN_03810 (W7BGC5), PGRAN_04396 (W7BHN3), PGRAN_02320 (W7BIU4)
  L-aspartate + ATP = 4-phospho-L-aspartate + ADP [RHEA:23776]
Step 2 of 5: aspartate-semialdehyde dehydrogenase (EC 1.2.1.11). Genes: asd (PGRAN_03815, W7BXD6)
  L-aspartate 4-semialdehyde + phosphate + NADP(+) = 4-phospho-L-aspartate + NADPH + H(+) [RHEA:24284]
Step 3 of 5: homoserine dehydrogenase (EC 1.1.1.3). Genes: PGRAN_05431 (W7BH61)
  L-homoserine + NADP(+) = L-aspartate 4-semialdehyde + NADPH + H(+) [RHEA:15761]
Step 4 of 5: homoserine kinase (EC 2.7.1.39). Genes: thrB (PGRAN_05441, W7BDX6)
  L-homoserine + ATP = O-phospho-L-homoserine + ADP + H(+) [RHEA:13985]
Step 5 of 5: threonine synthase (EC 4.2.3.1). Genes: PGRAN_05436 (W7BM75)
  O-phospho-L-homoserine + H2O = L-threonine + phosphate [RHEA:10840]
